L-cysteine biosynthesis in Moraxella macacae 0408225

Class: Amino-acid biosynthesis. Proteins placed by automatic annotation (unreviewed entries).

Sub-pathway: L-cysteine from L-serine
Step 1 of 2: serine O-acetyltransferase (EC 2.3.1.30). Genes: MOMA_07271 (L2F5K3)
  L-serine + acetyl-CoA = O-acetyl-L-serine + CoA [RHEA:24560]
Step 2 of 2: cysteine synthase (EC 2.5.1.47). Genes: MOMA_06201 (L2F5H2), cysM (MOMA_03680, L2F8V8)
  O-acetyl-L-serine + hydrogen sulfide = L-cysteine + acetate [RHEA:14829]
